Organism: Capsicum annuum
Source: MapMan bin assignment (PLAZA 5.0)

Genes assigned to this bin (1):
- CAN.G608.2

MapMan bin: RNA processing > mRNA silencing > miRNA pathway > miRNA uridylation and cytidylation > uridylyltransferase (HESO1)
Identifier: 16.9.2.9.1
Parent bin: RNA processing > mRNA silencing > miRNA pathway > miRNA uridylation and cytidylation
